Pathway: Chloroalkane and chloroalkene degradation - Burkholderia arboris
KEGG pathway bari00625
Organism: Burkholderia arboris (Prokaryotes > Bacteria > Betaproteobacteria > Burkholderia)
Derived from the reference map by orthology, which does not show that the pathway is active here.
Class: Metabolism > Xenobiotics biodegradation and metabolism

Reactions:
Formaldehyde => Formate. Formaldehyde + NAD+ + H2O <=> Formate + NADH + H+ (R00604, EC 1.2.1.46). Catalysed by glutathione-independent formaldehyde dehydrogenase: fdhA (NLX30_25570).
1,2-Dichloroethane => 2-Chloroethanol. 1,2-Dichloroethane + H2O <=> 2-Chloroethanol + Hydrochloric acid (R05284, EC 3.8.1.5). Catalysed by haloalkane dehalogenase: NLX30_06395.
Chloroacetaldehyde => Chloroacetic acid. Chloroacetaldehyde + NAD+ + H2O <=> Chloroacetic acid + NADH + H+ (R05286, EC 1.2.1.3). Catalysed by aldehyde dehydrogenase (NAD+): NLX30_10330, NLX30_14250, NLX30_35435, NLX30_37175, NLX30_37305, NLX30_37470.
Chloroacetic acid => Glycolate. Chloroacetic acid + H2O <=> Glycolate + Hydrochloric acid (R05287, EC 3.8.1.2, 3.8.1.3). Catalysed by 2-haloacid dehalogenase: NLX30_11925, NLX30_32920; haloacetate dehalogenase: NLX30_17065.
trans-1,3-Dichloropropene => trans-3-Chloro-2-propene-1-ol. trans-1,3-Dichloropropene + H2O <=> trans-3-Chloro-2-propene-1-ol + Hydrochloric acid (R05367, EC 3.8.1.5). Catalysed by haloalkane dehalogenase: NLX30_06395.
trans-3-Chloro-2-propene-1-ol => trans-3-Chloroallyl aldehyde. trans-3-Chloro-2-propene-1-ol + NAD+ <=> trans-3-Chloroallyl aldehyde + NADH + H+ (R05233, EC 1.1.1.1). Catalysed by S-(hydroxymethyl)glutathione dehydrogenase / alcohol dehydrogenase: NLX30_15210.
trans-3-Chloroallyl aldehyde => trans-3-Chloroacrylic acid. trans-3-Chloroallyl aldehyde + H2O <=> trans-3-Chloroacrylic acid + 2 H+ (R05237, EC 1.2.1.3). Catalysed by aldehyde dehydrogenase (NAD+): NLX30_10330, NLX30_14250, NLX30_35435, NLX30_37175, NLX30_37305, NLX30_37470.
cis-1,3-Dichloropropene => cis-3-Chloro-2-propene-1-ol. cis-1,3-Dichloropropene + H2O <=> cis-3-Chloro-2-propene-1-ol + Hydrochloric acid (R05368, EC 3.8.1.5). Catalysed by haloalkane dehalogenase: NLX30_06395.
cis-3-Chloro-2-propene-1-ol => cis-3-Chloroallyl aldehyde. cis-3-Chloro-2-propene-1-ol + NAD+ <=> cis-3-Chloroallyl aldehyde + NADH + H+ (R05234, EC 1.1.1.1). Catalysed by S-(hydroxymethyl)glutathione dehydrogenase / alcohol dehydrogenase: NLX30_15210.
cis-3-Chloroallyl aldehyde => cis-3-Chloroacrylic acid. cis-3-Chloroallyl aldehyde + H2O <=> cis-3-Chloroacrylic acid + 2 H+ (R05238, EC 1.2.1.3). Catalysed by aldehyde dehydrogenase (NAD+): NLX30_10330, NLX30_14250, NLX30_35435, NLX30_37175, NLX30_37305, NLX30_37470.
